EMBL GEMs Hymenobacter roseosalivarius DSM 11622: Murein Biosynthesis
Organism: Hymenobacter roseosalivarius DSM 11622
12 reactions and 8 genes.
The model file names no subsystems; reactions are grouped by the subsystem or pathway that their identifiers have in BiGG, VMH, KEGG or MetaCyc, so a group may be only a fragment of its pathway.

1. N-Acetylneuraminate pyruvate-lyase, EC 2.5.1.56
   N-Acetyl-D-mannosamine + H2O + Phosphoenolpyruvate => N-Acetylneuraminate + Phosphate  (cytosol)
   Genes: WP_084447816.1

2. Murein D,D-carboxypeptidase (murein5p3p) (periplasm), EC 3.4.16.4
   H2O + Two linked disacharide pentapeptide and tripeptide murein units (uncrosslinked, middle of chain) => D-Alanine + Two linked disacharide tetrapeptide and tripeptide murein units (uncrosslinked, middle of chain)  (periplasm)
   Genes: WP_084446576.1

3. Murein polymerizing transglycosylase
   2 Undecaprenyl-diphospho-N-acetylmuramoyl-(N-acetylglucosamine)-L-ala-D-glu-meso-2,6-diaminopimeloyl-D-ala-D-ala [cytosol] => 2 H+ [cytosol] + 2 Undecaprenyl diphosphate [cytosol] + Two linked disacharide pentapeptide murein units (uncrosslinked, middle of chain) [periplasm]
   Genes: WP_084443858.1 or WP_084444285.1 or WP_084444630.1 or WP_084447481.1

4. Murein crosslinking transpeptidase 1A:(A2pm->D-ala) (periplasm)
   Two linked disacharide pentapeptide murein units (uncrosslinked, middle of chain) => D-Alanine + Two disacharide linked murein units, pentapeptide crosslinked tetrapeptide (A2pm->D-ala) (middle of chain)  (periplasm)
   Genes: WP_084444088.1 or WP_084447481.1

5. Murein D,D-carboxypeptidase (murein5px4p) (periplasm), EC 3.4.16.4
   H2O + Two disacharide linked murein units, pentapeptide crosslinked tetrapeptide (A2pm->D-ala) (middle of chain) => D-Alanine + Two disacharide linked murein units, tetrapeptide corsslinked tetrapeptide (A2pm->D-ala) (middle of chain)  (periplasm)
   Genes: WP_084446576.1

6. Murein crosslinking transpeptidase 1B:(A2pm->A2pm) (periplasm)
   Two linked disacharide pentapeptide murein units (uncrosslinked, middle of chain) => D-Alanyl-D-alanine + Two disacharide linked murein units, pentapeptide corsslinked tripeptide (A2pm->A2pm) (middle of chain)  (periplasm)
   Genes: WP_084444088.1 or WP_084447481.1

7. Murein L,D-carboxypeptidase (murein5px3p) (periplasm), EC 3.4.17.13
   H2O + Two disacharide linked murein units, pentapeptide corsslinked tripeptide (A2pm->A2pm) (middle of chain) => D-Alanyl-D-alanine + Two disacharide linked murein units, tripeptide crosslinked tripeptide (A2pm->A2pm) (middle of chain)  (periplasm)

8. Murein D,D-carboxypeptidase (murein5p5p) (periplasm), EC 3.4.16.4
   H2O + Two linked disacharide pentapeptide murein units (uncrosslinked, middle of chain) => D-Alanine + Two linked disacharide pentapeptide and tetrapeptide murein units (uncrosslinked, middle of chain)  (periplasm)
   Genes: WP_084446576.1

9. Murein D,D-carboxypeptidase (murein5p4p) (periplasm), EC 3.4.16.4
   H2O + Two linked disacharide pentapeptide and tetrapeptide murein units (uncrosslinked, middle of chain) => D-Alanine + Two linked disacharide tetrapeptide murein units (uncrosslinked, middle of chain)  (periplasm)
   Genes: WP_084446576.1

10. Murein polymerizing transglycosylase 2 (three linked units)
   Undecaprenyl-diphospho-N-acetylmuramoyl-(N-acetylglucosamine)-L-ala-D-glu-meso-2,6-diaminopimeloyl-D-ala-D-ala [cytosol] + Two linked disacharide pentapeptide murein units (uncrosslinked, middle of chain) [periplasm] => H+ [cytosol] + Undecaprenyl diphosphate [cytosol] + Three linked disacharide pentapeptide murein units (uncrosslinked, middle of chain) [periplasm]
   Genes: WP_084444285.1 or WP_084446637.1 or WP_084447481.1

11. Murein crosslinking transpeptidase 1A:(A2pm->D-ala) (periplasm)
   Three linked disacharide pentapeptide murein units (uncrosslinked, middle of chain) => 2 D-Alanine + Three disacharide linked murein units (pentapeptide crosslinked tetrapeptide (A2pm->D-ala) tetrapeptide corsslinked tetrapeptide (A2pm->D-ala)) (middle of chain)  (periplasm)
   Genes: WP_084444088.1 or WP_084447481.1

12. Murein D,D-carboxypeptidase (murein5px4px4p) (periplasm), EC 3.4.16.4
   H2O + Three disacharide linked murein units (pentapeptide crosslinked tetrapeptide (A2pm->D-ala) tetrapeptide corsslinked tetrapeptide (A2pm->D-ala)) (middle of chain) => D-Alanine + Three disacharide linked murein units (tetrapeptide crosslinked tetrapeptide (A2pm->D-ala) & tetrapeptide corsslinked tetrapeptide (A2pm->D-ala)) (middle of chain)  (periplasm)
   Genes: WP_084446576.1